Lipoteichoic acid biosynthesis in Terribacillus aidingensis

Class: Cell wall biogenesis. Proteins placed by automatic annotation (unreviewed entries).

Member: D-alanine--[D-alanyl-carrier protein] ligase (EC 6.2.1.54). Genes: dltA (SAMN05421503_2731, A0A285P6F1)
  holo-[D-alanyl-carrier protein] + D-alanine + ATP = D-alanyl-[D-alanyl-carrier protein] + AMP + diphosphate [RHEA:55132]
Other members. Genes: dltC (SAMN05421503_2733, A0A285P1X2), SAMN05421503_2732 (A0A285P1X3), SAMN05421503_2734 (A0A285P1X7)
